# Chlorocyclohexane and chlorobenzene degradation - Woeseia oceani
KEGG pathway woc00361
Organism: Woeseia oceani (Prokaryotes > Bacteria > other Gammaproteobacteria > Woeseia)
Derived from the reference map by orthology, which does not show that the pathway is active here.
Class: Metabolism > Xenobiotics biodegradation and metabolism

Reactions
  2,5-Dichloro-carboxymethylenebut-2-en-4-olide => 2,5-Dichloro-4-oxohex-2-enedioate. 2,5-Dichloro-carboxymethylenebut-2-en-4-olide + H2O <=> 2,5-Dichloro-4-oxohex-2-enedioate (R06835, EC 3.1.1.45). Catalysed by carboxymethylenebutenolidase: BA177_16115, BA177_02985.
  cis-2-Chloro-4-carboxymethylenebut-2-en-1,4-olide => 2-Chloromaleylacetate. cis-2-Chloro-4-carboxymethylenebut-2-en-1,4-olide + H2O <=> 2-Chloromaleylacetate (R05511, EC 3.1.1.45). Catalysed by carboxymethylenebutenolidase: BA177_16115, BA177_02985.
  trans-4-Carboxymethylenebut-2-en-4-olide => 2-Maleylacetate. trans-4-Carboxymethylenebut-2-en-4-olide + H2O <=> 2-Maleylacetate (R06838, EC 3.1.1.45). Catalysed by carboxymethylenebutenolidase: BA177_16115, BA177_02985.
  cis-4-Carboxymethylenebut-2-en-4-olide => 2-Maleylacetate. cis-4-Carboxymethylenebut-2-en-4-olide + H2O <=> 2-Maleylacetate (R03893, EC 3.1.1.45). Catalysed by carboxymethylenebutenolidase: BA177_16115, BA177_02985.
  Protoanemonin => cis-Acetylacrylate. Protoanemonin + H2O <=> cis-Acetylacrylate (R05510, EC 3.1.1.45). Catalysed by carboxymethylenebutenolidase: BA177_16115, BA177_02985.
  2,3,5-Trichlorodienelactone => 2,3,5-Trichloromaleylacetate. 2,3,5-Trichlorodienelactone + H2O <=> 2,3,5-Trichloromaleylacetate (R09136, EC 3.1.1.45). Catalysed by carboxymethylenebutenolidase: BA177_16115, BA177_02985.
